Pathway: Valine, leucine and isoleucine biosynthesis - Neomonachus schauinslandi (Hawaiian monk seal)
KEGG pathway nsu00290
Organism: Neomonachus schauinslandi (Hawaiian monk seal) (Eukaryotes > Animals > Mammals > Carnivora)
Projected from a reference pathway through KEGG orthologs, so not all of it need apply to this organism.
Class: Metabolism > Amino acid metabolism

Reactions
- 3-Methyl-2-oxobutanoic acid => L-Valine. L-Valine + 2-Oxoglutarate <=> 3-Methyl-2-oxobutanoic acid + L-Glutamate (R01214, EC 2.6.1.42). Catalysed by branched-chain amino acid aminotransferase: BCAT2 (110572847), BCAT1 (110580974).
- (S)-3-Methyl-2-oxopentanoic acid => L-Isoleucine. L-Isoleucine + 2-Oxoglutarate <=> (S)-3-Methyl-2-oxopentanoic acid + L-Glutamate (R02199, EC 2.6.1.42). Catalysed by branched-chain amino acid aminotransferase: BCAT2, BCAT1.
- L-Threonine => 2-Oxobutanoate. L-Threonine <=> 2-Oxobutanoate + Ammonia (R00996, EC 4.3.1.19). Catalysed by L-serine/L-threonine ammonia-lyase: SDSL (110588303), SDS (110588320).
- L-Leucine <=> 4-Methyl-2-oxopentanoate. L-Leucine + 2-Oxoglutarate <=> 4-Methyl-2-oxopentanoate + L-Glutamate (R01090, EC 2.6.1.42). Catalysed by branched-chain amino acid aminotransferase: BCAT2, BCAT1.
